Organism: Immundisolibacter cernigliae TR3.2, genome GCF_001697225.1 (Gammaproteobacteria); 5 of 46 orthologous groups of one pathway present.

- Cas3, CRISPR-Cas type I system-associated endonuclease/helicase Cas3 (COG1203): PG2T_RS01375 (WP_068802483.1, 922 aa)
- Cas1, CRISPR-Cas system-associated integrase Cas1 (COG1518): PG2T_RS01335 (WP_145930952.1, 306 aa)
- Csa3, CRISPR-associated protein Csa3, CARF domain (COG3415): PG2T_RS07335 (WP_068803834.1, 362 aa)
- Cas8e, CRISPR-Cas system type I-E effector complex large subunit Cas8e (COG5942): PG2T_RS01370 (WP_068802482.1, 538 aa)
- Cse2gr11, CRISPR-Cas system type I-E effector complex small subunit Cse2 (COG5949): PG2T_RS01365 (WP_068802481.1, 169 aa)
Not found in this genome: Csm5 (COG1332), Cmr4 (COG1336), Csm3 (COG1337), Cas2 (COG1343), Cas10 (COG1353), Cmr1 (COG1367), Csm2 (COG1421), Cas4 (COG1468), Csx1 (COG1517), Csm4 (COG1567), Cas6 (COG1583), Cmr6 (COG1604), Cas5 (COG1688), Cmr3 (COG1769), Cas7 (COG1857), Cas3 (COG2254), Cmr5 (COG3337), Cas9 (COG3513), Cas7 (COG3649), Csm6 (COG4006), Cas4 (COG4343), Cas6a (COG5551), Cas10d (COG5930), Cas12a (COG5931), Cas3f (COG5932), Cas5f (COG5933), Cas6e (COG5934), Cas6f (COG5935), Cas7f (COG5936), Cas8a4 (COG5937), Cas8b1 (COG5938), Cas8b2 (COG5939), Cas8b3 (COG5940), Cas8c (COG5941), Cas8f (COG5943), Cas8g1 (COG5944), Csb1gr7 (COG5945), Csb5gr5 (COG5946), Csc1gr5 (COG5947), Csc2gr7 (COG5948), Csx10gr5 (COG5950)

Pathway or system: CRISPR-Cas system.
